Pathway: Other glycan degradation - Melissococcus plutonius ATCC 35311
KEGG pathway mps00511
Organism: Melissococcus plutonius ATCC 35311 (Prokaryotes > Bacteria > Bacilli > Melissococcus)
Projected from a reference pathway through KEGG orthologs, so not all of it need apply to this organism.
Class: Metabolism > Glycan biosynthesis and metabolism

[Genes]
MPTP_0027: beta-galactosidase [K01190; EC 3.2.1.23]
MPTP_1936: glycosyl hydrolases family 2, sugar binding domain protein [K01190; EC 3.2.1.23]
MPTP_0198: lacto-N-biosidase [K12373; EC 3.2.1.52]
